# Slc25a22
Organism: Mus musculus (translated from human by orthology)
Evidence: text mining, prediction, high-throughput screens or automatic expansion of pathway diagrams; not curated as such by hand
Identifier: Q9D6M3
Protein name: Mitochondrial glutamate carrier 1

Text-mined or predicted regulation:
- Transcription factors without a cited paper, each regulates transcription of Slc25a22: Ctcf [JASPAR, PAZAR, DoRothEA confidence C]; Egr1, Ets1, Hnf4a, Znf263 [PAZAR, DoRothEA confidence D]; Hmgn3 [ReMap, DoRothEA confidence D]; Irf2 [HOCOMOCO, ReMap, DoRothEA confidence C]; Tfap2c [HOCOMOCO, PAZAR, DoRothEA confidence C]